Pathway: Ubiquinone and other terpenoid-quinone biosynthesis - Idiomarina sp. X4
KEGG pathway idi00130
Organism: Idiomarina sp. X4 (Prokaryotes > Bacteria > other Gammaproteobacteria > Idiomarina)
Derived from the reference map by orthology, which does not show that the pathway is active here.
Class: Metabolism > Metabolism of cofactors and vitamins

Ubiquinone (UQ), also called coenzyme Q, and plastoquinone (PQ) are electron carriers in oxidative phosphorylation and photosynthesis, respectively. The quinoid nucleus of ubiquinone is derived from the shikimate pathway; 4-hydroxybenzoate is directly formed from chorismate in bacteria, while it can be formed from either chorismate or tyrosine in yeast. The following biosynthesis of terpenoid moiety involves reactions of prenylation, decarboxylation, and three hydroxylations alternating with three methylations. The order of these reactions are somewhat different between bacteria and yeast. Phylloquinone (vitamin K1), menaquinone (vitamin K2), and tocopherol (vitamin E) are fat-soluble vitamins. Phylloquinone is a compound present in all photosynthetic plants serving as a cofactor for photosystem I-mediated electron transport. Menaquinone is an obligatory component of the electron-transfer pathway in bacteria.

## Ubiquinone biosynthesis, prokaryotes, chorismate (+ polyprenyl-PP) => ubiquinol (module M00117, complete in this genome)
(1) Chorismate <=> 4-Hydroxybenzoate. 4-Hydroxybenzoate + Pyruvate <=> Chorismate (R01302, EC 4.1.3.40). Catalysed by chorismate lyase: CWC33_04300.
(2) 4-Hydroxybenzoate + all-trans-Polyprenyl diphosphate => 4-Hydroxy-3-polyprenylbenzoate. all-trans-Polyprenyl diphosphate + 4-Hydroxybenzoate <=> 4-Hydroxy-3-polyprenylbenzoate + Diphosphate (R05000, EC 2.5.1.39). Catalysed by 4-hydroxybenzoate polyprenyltransferase: ubiA (CWC33_04305).
(3) 4-Hydroxy-3-polyprenylbenzoate => 2-Polyprenylphenol. 2-Polyprenylphenol + CO2 <=> 4-Hydroxy-3-polyprenylbenzoate (R04985, EC 4.1.1.98). Catalysed by 4-hydroxy-3-polyprenylbenzoate decarboxylase: CWC33_06900; flavin prenyltransferase: CWC33_07430.
(4) 2-Polyprenylphenol => 2-Polyprenyl-6-hydroxyphenol. 2-Polyprenylphenol + NADPH + H+ + Oxygen <=> 2-Polyprenyl-6-hydroxyphenol + NADP+ + H2O (R08768, EC 1.14.13.240). Catalysed by 2-polyprenylphenol 6-hydroxylase: CWC33_08165.
(5) 2-Polyprenyl-6-hydroxyphenol => 2-Polyprenyl-6-methoxyphenol. 2-Polyprenyl-6-hydroxyphenol + S-Adenosyl-L-methionine <=> 2-Polyprenyl-6-methoxyphenol + S-Adenosyl-L-homocysteine (R08769, EC 2.1.1.222). Catalysed by 2-polyprenyl-6-hydroxyphenyl methylase / 3-demethylubiquinone-9 3-methyltransferase: CWC33_11530.
(6) 2-Polyprenyl-6-methoxyphenol => 2-Methoxy-6-all-trans-polyprenyl-1,4-benzoquinol. 2-Polyprenyl-6-methoxyphenol + Oxygen <=> 2-Methoxy-6-all-trans-polyprenyl-1,4-benzoquinol + H2O (R12658, EC 1.14.13.-). Catalysed by 2-octaprenyl-6-methoxyphenol hydroxylase: CWC33_08160.
(7) 2-Methoxy-6-all-trans-polyprenyl-1,4-benzoquinol => 5-Methoxy-2-methyl-3-(all-trans-polyprenyl)benzene-1,4-diol. S-Adenosyl-L-methionine + 2-Methoxy-6-all-trans-polyprenyl-1,4-benzoquinol <=> S-Adenosyl-L-homocysteine + 5-Methoxy-2-methyl-3-(all-trans-polyprenyl)benzene-1,4-diol (R09737, EC 2.1.1.201). Catalysed by demethylmenaquinone methyltransferase / 2-methoxy-6-polyprenyl-1,4-benzoquinol methylase: CWC33_06835.
(8) 5-Methoxy-2-methyl-3-(all-trans-polyprenyl)benzene-1,4-diol => 3-Demethylubiquinol. 5-Methoxy-2-methyl-3-(all-trans-polyprenyl)benzene-1,4-diol + Reduced acceptor + Oxygen <=> 3-Demethylubiquinol + Acceptor + H2O (R12067, EC 1.14.99.60). Catalysed by 3-demethoxyubiquinol 3-hydroxylase: CWC33_00930.
(9) 3-Demethylubiquinol => Ubiquinol. S-Adenosyl-L-methionine + 3-Demethylubiquinol <=> S-Adenosyl-L-homocysteine + Ubiquinol (R12657, EC 2.1.1.64). Catalysed by 2-polyprenyl-6-hydroxyphenyl methylase / 3-demethylubiquinone-9 3-methyltransferase: CWC33_11530.

## Further reactions
* Demethylmenaquinol => Menaquinol. Demethylmenaquinol + S-Adenosyl-L-methionine <=> Menaquinol + S-Adenosyl-L-homocysteine (R09736, EC 2.1.1.163). Catalysed by demethylmenaquinone methyltransferase / 2-methoxy-6-polyprenyl-1,4-benzoquinol methylase: CWC33_06835.
* Phylloquinone => Phylloquinol. Phylloquinone + NADH + H+ <=> Phylloquinol + NAD+ (R03816, EC 1.6.5.2). Catalysed by NAD(P)H dehydrogenase (quinone): CWC33_11035.
* Links 2-Polyprenyl-3-methyl-6-methoxy-1,4-benzoquinone and 2-Polyprenyl-3-methyl-5-hydroxy-6-methoxy-1,4-benzoquinone. 2-Polyprenyl-3-methyl-6-methoxy-1,4-benzoquinone + Reduced acceptor + Oxygen <=> 2-Polyprenyl-3-methyl-5-hydroxy-6-methoxy-1,4-benzoquinone + Acceptor + H2O (R08775, EC 1.14.13.-). Catalysed by 3-demethoxyubiquinol 3-hydroxylase: CWC33_00930.
* Menaquinone => Menaquinol. Menaquinone + H+ + NADH <=> Menaquinol + NAD+ (R02964, EC 1.6.5.2). Catalysed by NAD(P)H dehydrogenase (quinone): CWC33_11035.
* 3-(4-Hydroxyphenyl)pyruvate => Homogentisate. 3-(4-Hydroxyphenyl)pyruvate + Oxygen <=> Homogentisate + CO2 (R02521, EC 1.13.11.27). Catalysed by 4-hydroxyphenylpyruvate dioxygenase: hppD (CWC33_12530).
* 2-Polyprenyl-6-methoxyphenol + Oxygen <=> 2-Polyprenyl-6-methoxy-1,4-benzoquinone + H2O (R08773, EC 1.14.13.-). Catalysed by 2-octaprenyl-6-methoxyphenol hydroxylase: CWC33_08160.
* 2-Polyprenyl-6-methoxy-1,4-benzoquinone + S-Adenosyl-L-methionine <=> 2-Polyprenyl-3-methyl-6-methoxy-1,4-benzoquinone + S-Adenosyl-L-homocysteine (R08774). Catalysed by demethylmenaquinone methyltransferase / 2-methoxy-6-polyprenyl-1,4-benzoquinol methylase: CWC33_06835.

## Modules complete in this genome
* Ubiquinone biosynthesis, prokaryotes, chorismate (+ polyprenyl-PP) => ubiquinol (M00117)
* Ubiquinone biosynthesis, O2-independent, prokaryotes, chorismate (+ polyprenyl-PP) => ubiquinol (M00989)
